A KEGG organism pathway
Organism: Butyricicoccus porcorum (Prokaryotes > Bacteria > Clostridia > Butyricicoccus)
Projected from a reference pathway through KEGG orthologs, so not all of it need apply to this organism.

Reactions:
3-Phospho-D-glycerate => 3-Phospho-D-glyceroyl phosphate. ATP + 3-Phospho-D-glycerate <=> ADP + 3-Phospho-D-glyceroyl phosphate (R01512, EC 2.7.2.3). Catalysed by phosphoglycerate kinase: ACLM7Z_01980.
3-Phospho-D-glyceroyl phosphate => D-Glyceraldehyde 3-phosphate. D-Glyceraldehyde 3-phosphate + Orthophosphate + NAD+ <=> 3-Phospho-D-glyceroyl phosphate + NADH + H+ (R01061, EC 1.2.1.12). Catalysed by glyceraldehyde 3-phosphate dehydrogenase (phosphorylating): gap (ACLM7Z_04715).
D-Glyceraldehyde 3-phosphate <=> Glycerone phosphate (R01015, EC 5.3.1.1). Catalysed by triosephosphate isomerase (TIM): tpiA (ACLM7Z_01975).
D-Glyceraldehyde 3-phosphate + Glycerone phosphate => D-Fructose 1,6-bisphosphate. D-Fructose 1,6-bisphosphate <=> Glycerone phosphate + D-Glyceraldehyde 3-phosphate (R01068, EC 4.1.2.13). Catalysed by fructose-bisphosphate aldolase, class II: fba (ACLM7Z_07695).
D-Fructose 6-phosphate + D-Glyceraldehyde 3-phosphate <=> D-Erythrose 4-phosphate + D-Xylulose 5-phosphate (R01067, EC 2.2.1.1). Catalysed by transketolase: ACLM7Z_04620, ACLM7Z_14350.
D-Erythrose 4-phosphate + Glycerone phosphate => Sedoheptulose 1,7-bisphosphate. Sedoheptulose 1,7-bisphosphate <=> Glycerone phosphate + D-Erythrose 4-phosphate (R01829, EC 4.1.2.13). Catalysed by fructose-bisphosphate aldolase, class II: fba.
Sedoheptulose 7-phosphate + D-Glyceraldehyde 3-phosphate <=> D-Ribose 5-phosphate + D-Xylulose 5-phosphate (R01641, EC 2.2.1.1). Catalysed by transketolase: ACLM7Z_04620, ACLM7Z_14350.
Pyruvate => Phosphoenolpyruvate. ATP + Pyruvate + Orthophosphate <=> AMP + Phosphoenolpyruvate + Diphosphate (R00206, EC 2.7.9.1). Catalysed by pyruvate, orthophosphate dikinase: ppdK (ACLM7Z_00090).
Oxaloacetate => Phosphoenolpyruvate. ATP + Oxaloacetate <=> ADP + Phosphoenolpyruvate + CO2 (R00341, EC 4.1.1.49). Catalysed by phosphoenolpyruvate carboxykinase (ATP): pckA (ACLM7Z_00840).

The pathway described above: Carbon fixation in photosynthetic organisms - Butyricicoccus porcorum
KEGG pathway bpoc00710
Class: Metabolism > Energy metabolism
